Lateral root development

Organism: Capsicum annuum
Source: Plant Reactome R-CAN-9030693; GO: lateral root development (GO:0048527)

Inferred computationally, by protein orthology, from the curated rice pathway; names of forms and residue numbers follow that pathway's proteins.

Parent pathway: Root structure development
Child pathways:
- Lateral root initiation (followed by: Lateral root emergence)
- Lateral root emergence

Genes (sub-pathways included) (11): LOC107864636, LOC107875190, LOC107875214, T459_05103, T459_08369, T459_15750, T459_15901, T459_15914, T459_32911, T459_34429, T459_35351